One subsystem of Path2Models BMID000000141691, a genome-scale metabolic model of Rickettsia peacockii (strain Rustic): 3 reactions and 1 gene.
The model assigns no subsystems; reactions are grouped by the KEGG pathway of their KEGG reaction, so a group may be only a fragment of its pathway. Arrows are two-way because the pipeline did not curate directions.

- 3-methyl-2-oxobutanoate + L-glutamate ⇌ L-valine zwitterion + 2-oxoglutarate in the intracellular. L-Valine:2-oxoglutarate aminotransferase (EC 2.6.1.42, 2.6.1.6), encoded by RPR_05550.
- 2-oxoglutarate + L-isoleucine zwitterion ⇌ (S)-3-methyl-2-oxovalerate + L-glutamate in the intracellular. L-Isoleucine:2-oxoglutarate aminotransferase (EC 2.6.1.42, 2.6.1.67), encoded by RPR_05550.
- 4-methyl-2-oxopentanoate + L-glutamate ⇌ L-leucine zwitterion + 2-oxoglutarate in the intracellular. L-Leucine:2-oxoglutarate aminotransferase (EC 2.6.1.42, 2.6.1.6, 2.6.1.67), encoded by RPR_05550.

Subsystem: Glucosinolate biosynthesis